Pathway: Folate biosynthesis - Thiocystis violascens
KEGG pathway tvi00790
Organism: Thiocystis violascens (Prokaryotes > Bacteria > other Gammaproteobacteria > Thiocystis)
The steps and any description are KEGG's general ones. This genome's genes are matched to them by orthology.
Class: Metabolism > Metabolism of cofactors and vitamins

[Tetrahydrofolate biosynthesis, GTP => THF (module M00126, complete in this genome)]
(1) GTP => Formamidopyrimidine nucleoside triphosphate. GTP + H2O <=> Formamidopyrimidine nucleoside triphosphate (R00428, EC 3.5.4.16). Catalysed by GTP cyclohydrolase IA: Thivi_0994; GTP cyclohydrolase IB: Thivi_4013.
(2) Formamidopyrimidine nucleoside triphosphate => 2,5-Diaminopyrimidine nucleoside triphosphate. Formamidopyrimidine nucleoside triphosphate + H2O <=> 2,5-Diaminopyrimidine nucleoside triphosphate + Formate (R05046, EC 3.5.4.16). Catalysed by GTP cyclohydrolase IA: Thivi_0994; GTP cyclohydrolase IB: Thivi_4013.
(3) 2,5-Diaminopyrimidine nucleoside triphosphate <=> 2,5-Diamino-6-(5'-triphosphoryl-3',4'-trihydroxy-2'-oxopentyl)-amino-4-oxopyrimidine (R05048, EC 3.5.4.16). Catalysed by GTP cyclohydrolase IA: Thivi_0994; GTP cyclohydrolase IB: Thivi_4013.
(4) 2,5-Diamino-6-(5'-triphosphoryl-3',4'-trihydroxy-2'-oxopentyl)-amino-4-oxopyrimidine => 7,8-Dihydroneopterin 3'-triphosphate. 7,8-Dihydroneopterin 3'-triphosphate + H2O <=> 2,5-Diamino-6-(5'-triphosphoryl-3',4'-trihydroxy-2'-oxopentyl)-amino-4-oxopyrimidine (R04639, EC 3.5.4.16). Catalysed by GTP cyclohydrolase IA: Thivi_0994; GTP cyclohydrolase IB: Thivi_4013.
(5) 7,8-Dihydroneopterin 3'-triphosphate => Dihydroneopterin phosphate. 7,8-Dihydroneopterin 3'-triphosphate + H2O <=> Dihydroneopterin phosphate + Diphosphate (R04638, EC 3.6.1.67). Catalysed by dihydroneopterin triphosphate diphosphatase: Thivi_1026.
(6) Dihydroneopterin phosphate => 7,8-Dihydroneopterin. Reaction R04621. No gene is listed for this step.
(7) 7,8-Dihydroneopterin => 6-(Hydroxymethyl)-7,8-dihydropterin. 7,8-Dihydroneopterin <=> Glycolaldehyde + 6-(Hydroxymethyl)-7,8-dihydropterin (R03504, EC 4.1.2.25). Catalysed by 7,8-dihydroneopterin aldolase/epimerase/oxygenase: Thivi_4077.
(8) 6-(Hydroxymethyl)-7,8-dihydropterin => 6-Hydroxymethyl-7,8-dihydropterin diphosphate. ATP + 6-(Hydroxymethyl)-7,8-dihydropterin <=> AMP + 6-Hydroxymethyl-7,8-dihydropterin diphosphate (R03503, EC 2.7.6.3). Catalysed by 2-amino-4-hydroxy-6-hydroxymethyldihydropteridine diphosphokinase: Thivi_0872, Thivi_1687.
(9) From the product of step 7: 6-(Hydroxymethyl)-7,8-dihydropterin => Dihydropteroate. 6-(Hydroxymethyl)-7,8-dihydropterin + 4-Aminobenzoate <=> Dihydropteroate + H2O (R03066, EC 2.5.1.15). Catalysed by dihydropteroate synthase: Thivi_0689.
(10) From the product of step 8: 6-Hydroxymethyl-7,8-dihydropterin diphosphate => Dihydropteroate. 6-Hydroxymethyl-7,8-dihydropterin diphosphate + 4-Aminobenzoate <=> Diphosphate + Dihydropteroate (R03067, EC 2.5.1.15). Catalysed by dihydropteroate synthase: Thivi_0689.
(11) Dihydropteroate => Dihydrofolate. ATP + Dihydropteroate + L-Glutamate <=> ADP + Orthophosphate + Dihydrofolate (R02237, EC 6.3.2.12, 6.3.2.17). Catalysed by dihydrofolate synthase / folylpolyglutamate synthase: Thivi_0914.
(12) Dihydrofolate <=> Tetrahydrofolate. Tetrahydrofolate + NAD+ <=> Dihydrofolate + NADH + H+ (R00936, EC 1.5.1.3). Catalysed by dihydrofolate reductase: Thivi_0961. Alternatively: Tetrahydrofolate + NADP+ <=> Dihydrofolate + NADPH + H+ (R00939, EC 1.5.1.3). Catalysed by dihydrofolate reductase: Thivi_0961.

[PreQ1 biosynthesis, GTP => 7-Aminomethyl-7-deazaguanine (module M00988, complete in this genome)]
(1) GTP => Formamidopyrimidine nucleoside triphosphate. Reaction R00428 (Thivi_0994, Thivi_4013), as in step 1 of module M00126.
(2) Formamidopyrimidine nucleoside triphosphate => 2,5-Diaminopyrimidine nucleoside triphosphate. Reaction R05046 (Thivi_0994, Thivi_4013), as in step 2 of module M00126.
(3) 2,5-Diaminopyrimidine nucleoside triphosphate => 2,5-Diamino-6-(5'-triphosphoryl-3',4'-trihydroxy-2'-oxopentyl)-amino-4-oxopyrimidine. Reaction R05048 (Thivi_0994, Thivi_4013), as in step 3 of module M00126.
(4) 2,5-Diamino-6-(5'-triphosphoryl-3',4'-trihydroxy-2'-oxopentyl)-amino-4-oxopyrimidine => 7,8-Dihydroneopterin 3'-triphosphate. Reaction R04639 (Thivi_0994, Thivi_4013), as in step 4 of module M00126.
(5) 7,8-Dihydroneopterin 3'-triphosphate => 6-Carboxy-5,6,7,8-tetrahydropterin. 7,8-Dihydroneopterin 3'-triphosphate + H2O <=> 6-Carboxy-5,6,7,8-tetrahydropterin + Acetaldehyde + Triphosphate (R09959, EC 4.1.2.50). Catalysed by 6-pyruvoyltetrahydropterin/6-carboxytetrahydropterin synthase: Thivi_0093, Thivi_3266.
(6) 6-Carboxy-5,6,7,8-tetrahydropterin => 7-Carboxy-7-carbaguanine. 6-Carboxy-5,6,7,8-tetrahydropterin <=> 7-Carboxy-7-carbaguanine + Ammonia (R10002, EC 4.3.99.3). Catalysed by 7-carboxy-7-deazaguanine synthase: Thivi_0094.
(7) 7-Carboxy-7-carbaguanine => 7-Cyano-7-carbaguanine. 2 ATP + Ammonia + 7-Carboxy-7-carbaguanine <=> 2 AMP + 2 Diphosphate + 7-Cyano-7-carbaguanine (R09978, EC 6.3.4.20). Catalysed by 7-cyano-7-deazaguanine synthase: Thivi_0092.
(8) 7-Cyano-7-carbaguanine => 7-Aminomethyl-7-carbaguanine. 7-Aminomethyl-7-carbaguanine + 2 NADP+ <=> 7-Cyano-7-carbaguanine + 2 NADPH + 2 H+ (R07605, EC 1.7.1.13). Catalysed by 7-cyano-7-deazaguanine reductase: Thivi_1804.

[Molybdenum cofactor biosynthesis, GTP => molybdenum cofactor (module M00880, complete in this genome)]
(1) GTP => (8S)-3',8-Cyclo-7,8-dihydroguanosine 5'-triphosphate. GTP + S-Adenosyl-L-methionine + Reduced acceptor <=> (8S)-3',8-Cyclo-7,8-dihydroguanosine 5'-triphosphate + 5'-Deoxyadenosine + L-Methionine + Acceptor (R09394, EC 4.1.99.22). Catalysed by GTP 3',8-cyclase: Thivi_1329.
(2) (8S)-3',8-Cyclo-7,8-dihydroguanosine 5'-triphosphate => Precursor Z. (8S)-3',8-Cyclo-7,8-dihydroguanosine 5'-triphosphate + H2O <=> Precursor Z + Diphosphate (R11372, EC 4.6.1.17). Catalysed by cyclic pyranopterin monophosphate synthase: Thivi_3378.
(3) Precursor Z => Molybdopterin. Precursor Z + 2 Thiocarboxy-[sulfur-carrier protein] <=> Molybdopterin + 2 Sulfur-carrier protein (R09395, EC 2.8.1.12). Catalysed by molybdopterin synthase catalytic subunit: Thivi_2904.
(4) Molybdopterin => Adenylated molybdopterin. ATP + Molybdopterin <=> Diphosphate + Adenylated molybdopterin (R09726, EC 2.7.7.75). Catalysed by molybdopterin adenylyltransferase: Thivi_2588.
(5) Adenylated molybdopterin => Molybdoenzyme molybdenum cofactor. Adenylated molybdopterin + Molybdate <=> Molybdoenzyme molybdenum cofactor + AMP + H2O (R09735, EC 2.10.1.1). Catalysed by molybdopterin molybdotransferase: Thivi_2587.

[Further reactions]
GTP => 2,5-Diamino-6-(5-phospho-D-ribosylamino)pyrimidin-4(3H)-one. GTP + 4 H2O <=> Formate + 2,5-Diamino-6-(5-phospho-D-ribosylamino)pyrimidin-4(3H)-one + 2 Orthophosphate (R00425, EC 3.5.4.25). Catalysed by 3,4-dihydroxy 2-butanone 4-phosphate synthase / GTP cyclohydrolase II: Thivi_1034.
7,8-Dihydroneopterin 3'-triphosphate => 6-Pyruvoyltetrahydropterin. 7,8-Dihydroneopterin 3'-triphosphate <=> 6-Pyruvoyltetrahydropterin + Triphosphate (R04286, EC 4.2.3.12). Catalysed by 6-pyruvoyltetrahydropterin/6-carboxytetrahydropterin synthase: Thivi_0093, Thivi_3266.
7,8-Dihydroneopterin => 7,8-Dihydroxanthopterin. 7,8-Dihydroneopterin + Oxygen <=> 7,8-Dihydroxanthopterin + Formate + Glycolaldehyde (R11037, EC 1.13.11.81). Catalysed by 7,8-dihydroneopterin aldolase/epimerase/oxygenase: Thivi_4077.
7,8-Dihydroneopterin <=> 7,8-Dihydromonapterin (R11073, EC 5.1.99.8). Catalysed by 7,8-dihydroneopterin aldolase/epimerase/oxygenase: Thivi_4077.
4-(beta-D-Ribofuranosyl)aniline 5'-phosphate + 6-Hydroxymethyl-7,8-dihydropterin diphosphate => N-[(7,8-Dihydropterin-6-yl)methyl]-4-(beta-D-ribofuranosyl)aniline 5'-phosphate. 6-Hydroxymethyl-7,8-dihydropterin diphosphate + 4-(beta-D-Ribofuranosyl)aniline 5'-phosphate <=> N-[(7,8-Dihydropterin-6-yl)methyl]-4-(beta-D-ribofuranosyl)aniline 5'-phosphate + Diphosphate (R10339, EC 2.5.1.105). Catalysed by 7,8-dihydropterin-6-yl-methyl-4-(beta-D-ribofuranosyl)aminobenzene 5'-phosphate synthase: Thivi_3052.
Dihydrofolate <=> Folate. Dihydrofolate + NAD+ <=> Folate + NADH + H+ (R02235, EC 1.5.1.3). Catalysed by dihydrofolate reductase: Thivi_0961.
Folate => Tetrahydrofolate. Tetrahydrofolate + 2 NAD+ <=> Folate + 2 NADH + 2 H+ (R00937, EC 1.5.1.3). Catalysed by dihydrofolate reductase: Thivi_0961.
Tetrahydrofolate <=> THF-L-glutamate. ATP + Tetrahydrofolate + L-Glutamate <=> ADP + Orthophosphate + THF-L-glutamate (R00942, EC 6.3.2.17). Catalysed by dihydrofolate synthase / folylpolyglutamate synthase: Thivi_0914.
Folate => Tetrahydrofolate. Tetrahydrofolate + 2 NADP+ <=> Folate + 2 NADPH + 2 H+ (R00940, EC 1.5.1.3). Catalysed by dihydrofolate reductase: Thivi_0961.
Dihydrofolate <=> Folate. Dihydrofolate + NADP+ <=> Folate + NADPH + H+ (R02236, EC 1.5.1.3). Catalysed by dihydrofolate reductase: Thivi_0961.
7,8-Dihydrobiopterin => Tetrahydrobiopterin. Tetrahydrobiopterin + NADP+ <=> 7,8-Dihydrobiopterin + NADPH + H+ (R11765, EC 1.5.1.3). Catalysed by dihydrofolate reductase: Thivi_0961.
Molybdoenzyme molybdenum cofactor => Guanylyl molybdenum cofactor. Molybdoenzyme molybdenum cofactor + GTP <=> Guanylyl molybdenum cofactor + Diphosphate (R11581, EC 2.7.7.77). Catalysed by molybdenum cofactor guanylyltransferase: Thivi_1755.
Chorismate => 4-Amino-4-deoxychorismate. Chorismate + L-Glutamine <=> 4-Amino-4-deoxychorismate + L-Glutamate (R01716, EC 2.6.1.85). Catalysed by para-aminobenzoate synthetase component I: Thivi_3090.
4-Amino-4-deoxychorismate => 4-Aminobenzoate. 4-Amino-4-deoxychorismate <=> 4-Aminobenzoate + Pyruvate (R05553, EC 4.1.3.38). Catalysed by 4-amino-4-deoxychorismate lyase: Thivi_0021.
THF-polyglutamate <=> THF-polyglutamate. ATP + THF-polyglutamate(n) + L-Glutamate <=> ADP + Orthophosphate + THF-polyglutamate(n+1) (R04241, EC 6.3.2.17). Catalysed by dihydrofolate synthase / folylpolyglutamate synthase: Thivi_0914.

[Modules complete in this genome]
Tetrahydrofolate biosynthesis, GTP => THF (M00126)
Molybdenum cofactor biosynthesis, GTP => molybdenum cofactor (M00880)
PreQ1 biosynthesis, GTP => 7-Aminomethyl-7-deazaguanine (M00988)
